RNA polymerase - Arcobacter porcinus
KEGG pathway apoc03020
Organism: Arcobacter porcinus (Prokaryotes > Bacteria > Campylobacterota > Arcobacter)
Genes are placed on KEGG's reference pathway by orthology. The organism may not use every step.
Class: Genetic Information Processing > Transcription

Genes:
rpoB (APORC_1634): DNA-directed RNA polymerase, beta subunit [K03043; EC 2.7.7.6]
rpoC (APORC_1633): DNA-directed RNA polymerase, beta' subunit [K13797; EC 2.7.7.6]
rpoA (APORC_0674): DNA-directed RNA polymerase, alpha subunit [K03040; EC 2.7.7.6]
rpoZ (APORC_0753): DNA-directed RNA polymerase, omega subunit [K03060; EC 2.7.7.6]
